Pathway: ABC transporters - Blastomonas sp. RAC04
KEGG pathway blas02010
Organism: Blastomonas sp. RAC04 (Prokaryotes > Bacteria > Alphaproteobacteria > Blastomonas)
Projected from a reference pathway through KEGG orthologs, so not all of it need apply to this organism.
Class: Environmental Information Processing > Membrane transport

The ATP-binding cassette (ABC) transporters form one of the largest known protein families, and are widespread in bacteria, archaea, and eukaryotes. They couple ATP hydrolysis to active transport of a wide variety of substrates such as ions, sugars, lipids, sterols, peptides, proteins, and drugs. The structure of a prokaryotic ABC transporter usually consists of three components; typically two integral membrane proteins each having six transmembrane segments, two peripheral proteins that bind and hydrolyze ATP, and a periplasmic (or lipoprotein) substrate-binding protein. Many of the genes for the three components form operons as in fact observed in many bacterial and archaeal genomes. On the other hand, in a typical eukaryotic ABC transporter, the membrane spanning protein and the ATP-binding protein are fused, forming a multi-domain protein with the membrane-spanning domain (MSD) and the nucleotide-binding domain (NBD).

Interactions and regulation (reference wiring, genes placed by orthology)
- Key: -> activation, -| inhibition, => induced expression, =| repressed expression, --- binding, -+- dissociation, ..> indirect effect, -/- lost interaction, ... state change.
- Orthophosphate is linked to the complex of pstB + pstA + pstC + BSY18_50 [pstS] (relation type not given)
- Molybdate is linked to the complex of BSY18_132 [modC] + modB + modA (relation type not given)
- Lipoprotein is linked to the complex of BSY18_615 [lolD] + BSY18_614 [lolC_E_F] (relation type not given)
- Lipopolysaccharide is linked to the complex of lptB + lptG + lptF (relation type not given)
- Heme is linked to the complex of ccmA + BSY18_1879 [ccmB] + ccmC (relation type not given)
- Betaine/Choline/L-Proline is linked to the complex of BSY18_1554 [opuA] + BSY18_1555 [opuC] (relation type not given)
- Oligopeptide is linked to the complex of nikE + BSY18_3367 [oppC] + BSY18_3368 [oppB] + BSY18_1567 [oppA] (relation type not given)
- Phospholipid is linked to the complex of BSY18_3223 [mlaF] + BSY18_3222 [mlaE] + BSY18_3224 [mlaD]/BSY18_3822 [mlaD] (relation type not given)

Genes
- modA (BSY18_130): molybdate ABC transporter, periplasmic molybdate-binding protein [K02020]
- modB (BSY18_131): molybdate ABC transporter, permease protein [K02018]
- BSY18_132: ABC transporter family protein [K02017; EC 7.3.2.5]
- BSY18_1555: binding--dependent transport system inner membrane component family protein [K05845, K05846]
- BSY18_1554: ABC transporter family protein [K05847; EC 7.6.2.9]
- BSY18_3224: mce related family protein [K02067]
- BSY18_3822: mce related family protein [K02067]
- BSY18_3222: ABC transport permease subunit [K02066]
- BSY18_3223: ABC transporter family protein [K02065]
- BSY18_50: PBP superfamily domain protein [K02040]
- pstC (BSY18_49): phosphate ABC transporter, permease protein PstC [K02037]
- pstA (BSY18_48): phosphate ABC transporter, permease protein PstA [K02038]
- pstB (BSY18_47): phosphate ABC transporter, ATP-binding protein [K02036; EC 7.3.2.1]
- BSY18_1567: bacterial extracellular solute-binding s, 5 Middle family protein [K15580]
- BSY18_3368: binding--dependent transport system inner membrane component family protein [K15581]
- BSY18_3367: binding--dependent transport system inner membrane component family protein [K15582]
- nikE (BSY18_3366): nickel import ATP-binding protein NikE [K10823, K15583]
- BSY18_614: liporeleasing system, transmembrane, LolC/E family protein [K09808]
- BSY18_615: ABC transporter family protein [K09810; EC 7.6.2.-]
- ccmC (BSY18_23): heme exporter CcmC family protein [K02195]
- BSY18_1879: ccmB family protein [K02194]
- ccmA (BSY18_1880): heme ABC exporter, ATP-binding protein CcmA [K02193; EC 7.6.2.5]
- lptF (BSY18_3197): LPS export ABC transporter permease LptF [K07091]
- lptG (BSY18_3196): LPS export ABC transporter permease LptG [K11720]
- lptB (BSY18_3423): LPS export ABC transporter ATP-binding protein [K06861; EC 7.5.2.5]
- BSY18_2971: ftsX-like permease family protein [K09811]
- ftsE (BSY18_2970): cell division ATP-binding protein FtsE [K09812]
- BSY18_4129: ABC transporter family protein [K13409]
- BSY18_2792: ABC transporter family protein [K24821]
